# Solute transport > primary active transport > ABC superfamily > ABC1 family > subfamily ABCC transporter

Organism: Secale cereale
Source: MapMan bin assignment (PLAZA 5.0)

Genes assigned to this bin (31):
GWHGASIY013986, GWHGASIY029985, GWHGASIY010022, GWHGASIY021680, GWHGASIY021371, GWHGASIY004044, GWHGASIY029608, GWHGASIY016635, GWHGASIY038070, GWHGASIY021685, GWHGASIY025966, GWHGASIY011009, GWHGASIY029609, GWHGASIY029607, GWHGASIY021686, GWHGASIY013992, GWHGASIY043654, GWHGASIY021677, GWHGASIY011008, GWHGASIY021684, GWHGASIY006740, GWHGASIY010737, GWHGASIY040088, GWHGASIY041601, GWHGASIY021671,
GWHGASIY014057, GWHGASIY033673, GWHGASIY021672, GWHGASIY021693, GWHGASIY016940, GWHGASIY018823

Identifier: 24.1.3.1.2
Parent bin: Solute transport > primary active transport > ABC superfamily > ABC1 family
